Organism: Jhaorihella thermophila. Proteins placed by automatic annotation (unreviewed entries).

Sub-pathway: isocitrate from oxaloacetate
Step 1 of 2: citrate synthase (unknown stereospecificity) (EC 2.3.3.16); citrate (Si)-synthase (EC 2.3.3.1). Genes: SAMN05421751_101130 (A0A1H5RS39), SAMN05421751_10770 (A0A1H5W256)
  oxaloacetate + acetyl-CoA + H2O = citrate + CoA + H(+) [RHEA:16845]
Step 2 of 2: aconitate hydratase (EC 4.2.1.3); 2-methylisocitrate dehydratase (EC 4.2.1.99). Genes: SAMN05421751_11322 (A0A1H5XX28)
  citrate = D-threo-isocitrate [RHEA:10336]
  (2S,3R)-3-hydroxybutane-1,2,3-tricarboxylate = 2-methyl-cis-aconitate + H2O [RHEA:17941]

Sub-pathway: succinate from succinyl-CoA (ligase route)
Step 1 of 1: succinate--CoA ligase (ADP-forming) (EC 6.2.1.5); succinate--CoA ligase (GDP-forming) (EC 6.2.1.4). Genes: sucD (SAMN05421751_101117, A0A1H5RRD0)
  succinate + ATP + CoA = succinyl-CoA + ADP + phosphate [RHEA:17661]
  GTP + succinate + CoA = succinyl-CoA + GDP + phosphate [RHEA:22120]
Step 1 of 1: succinate--CoA ligase (ADP-forming) (EC 6.2.1.5); succinate--CoA ligase (GDP-forming) (EC 6.2.1.4); malate--CoA ligase (EC 6.2.1.9). Genes: sucC (SAMN05421751_101118, A0A1H5RTT5)
  succinate + ATP + CoA = succinyl-CoA + ADP + phosphate [RHEA:17661]
  GTP + succinate + CoA = succinyl-CoA + GDP + phosphate [RHEA:22120]
  (S)-malate + ATP + CoA = (S)-malyl-CoA + ADP + phosphate [RHEA:26193]

Sub-pathway: fumarate from succinate (eukaryal route)
Step 1 of 1: succinate dehydrogenase (EC 1.3.5.1). Genes: SAMN05421751_101622 (A0A1H5SMQ5), SAMN05421751_101620 (A0A1H5SPA1)
  a quinone + succinate = fumarate + a quinol [RHEA:40523]

Sub-pathway: (S)-malate from fumarate
Step 1 of 1: fumarate hydratase (EC 4.2.1.2). Genes: fumC (SAMN05421751_11436, A0A1H5Y339)
  (S)-malate = fumarate + H2O [RHEA:12460]

Not placed at a step:
Other members. Genes: SAMN05421751_101623 (A0A1H5SM91)

Pathway: tricarboxylic acid cycle (carbohydrate metabolism) in Jhaorihella thermophila.
